Propanoyl-CoA degradation in Devosia geojensis

Class: Metabolic intermediate metabolism. Proteins placed by automatic annotation (unreviewed entries).

Sub-pathway: succinyl-CoA from propanoyl-CoA
Step 1 of 3: propionyl-CoA carboxylase (EC 6.4.1.3). Genes: VE25_02595 (A0A0F5FWT8)
  propanoyl-CoA + hydrogencarbonate + ATP = (S)-methylmalonyl-CoA + ADP + phosphate + H(+) [RHEA:23720]
